# Photosynthesis > photophosphorylation > photosystem II > assembly

Organism: Solanum lycopersicum
Source: MapMan bin assignment (PLAZA 5.0)

Photosynthesis > photophosphorylation > photosystem II > assembly > assembly factor (LPA1) (1):
LOC101252117

Photosynthesis > photophosphorylation > photosystem II > assembly > assembly factor (Psb29) (1):
Solyc07g054820.4

Photosynthesis > photophosphorylation > photosystem II > assembly > assembly factor (Psb32) (1):
LOC101258104

Photosynthesis > photophosphorylation > photosystem II > assembly > stabilizing factor (Psb33) (1):
LOC101267576

Photosynthesis > photophosphorylation > photosystem II > assembly > assembly factor (PAM68) (1):
- LOC101259028 (uncharacterized protein PAM68-like)

Photosynthesis > photophosphorylation > photosystem II > assembly > assembly factor (RBD1) (1):
LOC101245698

Photosynthesis > photophosphorylation > photosystem II > assembly > chaperone-like assembly factor (SCO2/CYO1) (1):
LOC101260586

Photosynthesis > photophosphorylation > photosystem II > assembly > assembly factor (TerC) (1):
- LOC101251832 (thylakoid membrane protein TERC, chloroplastic)

Photosynthesis > photophosphorylation > photosystem II > assembly > assembly factor (LTO1) (1):
- VKOR (vitamin K epoxide reductase)

Photosynthesis > photophosphorylation > photosystem II > assembly > psbA-translation activator (HCF173) (1):
LOC101263137

Photosynthesis > photophosphorylation > photosystem II > assembly > assembly factor (LPA2) (1):
- LOC101250094 (protein LPA2)

Photosynthesis > photophosphorylation > photosystem II > assembly > psbJ/psbN-translation activator (LPE1) (1):
- Solyc02g093620.2

Photosynthesis > photophosphorylation > photosystem II > assembly > thioredoxin (TRX-M) (5):
- LOC101249435 (uncharacterized LOC101249435)
- LOC101261858 (uncharacterized LOC101261858)
- LOC101262362 (thioredoxin M3, chloroplastic)
- LOC101268617 (uncharacterized LOC101268617)
- Solyc07g063190.3

Photosynthesis > photophosphorylation > photosystem II > assembly > LHCII-stabilizing factor  (SEP3) (3):
- LOC101247899 (light-harvesting complex-like protein 3 isotype 2, chloroplastic)
- LOC101248227 (light-harvesting complex-like protein 3 isotype 2, chloroplastic)
- LOC101260362 (light-harvesting complex-like protein 3 isotype 1, chloroplastic)

Photosynthesis > photophosphorylation > photosystem II > assembly > membrane fusion protein (VIPP) (1):
LOC101257824

Photosynthesis > photophosphorylation > photosystem II > assembly > thylakoid biogenesis factor (CPSFL1) (1):
LOC101258354

Photosynthesis > photophosphorylation > photosystem II > assembly > protein-folding catalyst (FKBP20-2) (1):
FKBP20-2

Photosynthesis > photophosphorylation > photosystem II > assembly > assembly factor (LPA3) (1):
LOC101257480

Photosynthesis > photophosphorylation > photosystem II > assembly > assembly factor (HCF106) (1):
- LOC101260611 (sec-independent protein translocase protein TATB, chloroplastic)

Photosynthesis > photophosphorylation > photosystem II > assembly > assembly factor (HCF136) (1):
- LOC101259493 (photosystem II stability/assembly factor HCF136, chloroplastic)

Photosynthesis > photophosphorylation > photosystem II > assembly > assembly factor (HCF243) (1):
LOC101262936

Photosynthesis > photophosphorylation > photosystem II > assembly > HCF244-OHP assembly factor complex (4):
LOC101259223 LOC101262449 Solyc01g112060.4 Solyc04g071930.4

Photosynthesis > photophosphorylation > photosystem II > assembly > regulatory protein (Psb27) (1):
- Solyc07g054290.1

Photosynthesis > photophosphorylation > photosystem II > assembly > regulatory protein (Psb28) (1):
LOC101245880

Identifier: 1.1.1.3
Parent bin: Photosynthesis > photophosphorylation > photosystem II
Child terms with annotated genes: Photosynthesis > photophosphorylation > photosystem II > assembly > assembly factor (LPA1) (1); Photosynthesis > photophosphorylation > photosystem II > assembly > assembly factor (Psb29) (1); Photosynthesis > photophosphorylation > photosystem II > assembly > assembly factor (Psb32) (1); Photosynthesis > photophosphorylation > photosystem II > assembly > stabilizing factor (Psb33) (1); Photosynthesis > photophosphorylation > photosystem II > assembly > assembly factor (PAM68) (1); Photosynthesis > photophosphorylation > photosystem II > assembly > assembly factor (RBD1) (1); Photosynthesis > photophosphorylation > photosystem II > assembly > chaperone-like assembly factor (SCO2/CYO1) (1); Photosynthesis > photophosphorylation > photosystem II > assembly > assembly factor (TerC) (1); Photosynthesis > photophosphorylation > photosystem II > assembly > assembly factor (LTO1) (1); Photosynthesis > photophosphorylation > photosystem II > assembly > psbA-translation activator (HCF173) (1); Photosynthesis > photophosphorylation > photosystem II > assembly > assembly factor (LPA2) (1); Photosynthesis > photophosphorylation > photosystem II > assembly > psbJ/psbN-translation activator (LPE1) (1); Photosynthesis > photophosphorylation > photosystem II > assembly > thioredoxin (TRX-M) (5); Photosynthesis > photophosphorylation > photosystem II > assembly > LHCII-stabilizing factor  (SEP3) (3); Photosynthesis > photophosphorylation > photosystem II > assembly > membrane fusion protein (VIPP) (1); Photosynthesis > photophosphorylation > photosystem II > assembly > thylakoid biogenesis factor (CPSFL1) (1); Photosynthesis > photophosphorylation > photosystem II > assembly > protein-folding catalyst (FKBP20-2) (1); Photosynthesis > photophosphorylation > photosystem II > assembly > assembly factor (LPA3) (1); Photosynthesis > photophosphorylation > photosystem II > assembly > assembly factor (HCF106) (1); Photosynthesis > photophosphorylation > photosystem II > assembly > assembly factor (HCF136) (1); Photosynthesis > photophosphorylation > photosystem II > assembly > assembly factor (HCF243) (1); Photosynthesis > photophosphorylation > photosystem II > assembly > HCF244-OHP assembly factor complex (4); Photosynthesis > photophosphorylation > photosystem II > assembly > regulatory protein (Psb27) (1); Photosynthesis > photophosphorylation > photosystem II > assembly > regulatory protein (Psb28) (1)
